One subsystem of Path2Models BMID000000140310, a genome-scale metabolic model of Herpetosiphon aurantiacus (strain ATCC 23779 / DSM 785): 15 reactions and 23 genes.
The model assigns no subsystems; reactions are grouped by the KEGG pathway of their KEGG reaction, so a group may be only a fragment of its pathway. Arrows are two-way because the pipeline did not curate directions.

1. Acetyl-CoA:acetyl-CoA C-acetyltransferase, EC 2.3.1.16, 2.3.1.9
   CoA + acetoacetyl-CoA(4-) <=> 2 acetyl-CoA(4-)  (intracellular)
   Genes: Haur_0522 or Haur_3870

2. Glutaryl-CoA:(acceptor) 2,3-oxidoreductase (decarboxylating), EC 1.3.8.6, 1.3.99.7
   CO(2) + crotonoyl-CoA(4-) + a reduced electron-transfer flavoprotein <=> Electron-transferring flavoprotein + glutaryl-CoA(5-)  (intracellular)
   Genes: Haur_3470

3. R02670, EC 1.11.1.21, 1.11.1.6
   2 H(+) + 2 hydrogen peroxide + 2 superoxide + Cinnavalininate <=> 2 3-hydroxyanthranilate + 4 dioxygen  (intracellular)
   Genes: Haur_0032

4. substrate,reduced-flaboprotein:oxygen oxidoreductase (RH-hydroxylating or -epoxidizing), EC 1.14.14.1
   H2O + an oxidized flavoprotein + 6-hydroxymelatonin <=> melatonin + a reduced flavoprotein + dioxygen  (intracellular)
   Genes: Haur_2522 or MetaCyc_GHYA_2044_MONOMER

5. L-tryptophan:oxygen 2,3-oxidoreductase (decyclizing), EC 1.13.11.11, 1.13.11.52
   dioxygen + L-tryptophan zwitterion <=> N-formyl-L-kynurenine zwitterion  (intracellular)
   Genes: Haur_1517

6. N-Formyl-L-kynurenine amidohydrolase, EC 3.5.1.9
   H(+) + L-kynurenine zwitterion + formate <=> N-formyl-L-kynurenine zwitterion + H2O  (intracellular)
   Genes: Haur_0059

7. 5-hydroxyindoleacetaldehyde:oxygen oxidoreductase, EC 1.2.3.1
   H(+) + (5-hydroxyindol-3-yl)acetate + hydrogen peroxide <=> (5-hydroxyindol-3-yl)acetaldehyde + H2O + dioxygen  (intracellular)
   Genes: Haur_1159 or Haur_2524 or Haur_3788 or Haur_3794 or Haur_3867

8. 5-Hydroxyindoleacetaldehyde:NAD+ oxidoreductase, EC 1.2.1.3
   2 H(+) + NADH(2-) + (5-hydroxyindol-3-yl)acetate <=> (5-hydroxyindol-3-yl)acetaldehyde + H2O + NAD(+)  (intracellular)
   Genes: Haur_1159 or Haur_2524 or Haur_3788 or Haur_3794 or Haur_3867

9. (S)-3-Hydroxybutanoyl-CoA:NAD+ oxidoreductase, EC 1.1.1.157, 1.1.1.211, 1.1.1.35
   H(+) + NADH(2-) + acetoacetyl-CoA(4-) <=> (S)-3-hydroxybutanoyl-CoA(4-) + NAD(+)  (intracellular)
   Genes: Haur_4394 or Haur_1203 or Haur_3968

10. (S)-3-Hydroxybutanoyl-CoA hydro-lyase, EC 4.2.1.-, 4.2.1.116, 4.2.1.17, 4.2.1.55
   H2O + crotonoyl-CoA(4-) <=> (S)-3-hydroxybutanoyl-CoA(4-)  (intracellular)
   Genes: Haur_1202 or MetaCyc_GHYA_853_MONOMER or MetaCyc_GHYA_867_MONOMER or MetaCyc_GHYA_1224_MONOMER or MetaCyc_GHYA_4288_MONOMER

11. Indole-3-acetaldehyde:NAD+ oxidoreductase, EC 1.2.1.3
   H2O + indole-3-acetaldehyde + NAD(+) <=> 2 H(+) + NADH(2-) + indole-3-acetate  (intracellular)
   Genes: Haur_1159 or Haur_2524 or Haur_3788 or Haur_3794 or Haur_3867

12. Indole-3-acetamide amidohydrolase, EC 3.5.1.4
   H2O + indole-3-acetamide <=> NH4(+) + indole-3-acetate  (intracellular)
   Genes: MetaCyc_GHYA_4027_MONOMER

13. 3-Indoleacetonitrile aminohydrolase, EC 3.5.5.1
   H(+) + indole-3-acetonitrile + 2 H2O <=> H(+) + NH4(+) + indole-3-acetate  (intracellular)
   Genes: MetaCyc_GHYA_4831_MONOMER

14. N-Formylanthranilate amidohydrolase, EC 3.5.1.9
   H2O + N-formylanthranilate <=> H(+) + anthranilate + formate  (intracellular)
   Genes: Haur_0059

15. Aryl-formylamine amidohydrolase, EC 3.5.1.9
   H2O + 5-hydroxy-N-formylkynurenine <=> H(+) + 5-hydroxy-L-kynurenine + formate  (intracellular)
   Genes: Haur_0059

Subsystem: Tryptophan metabolism